Mannose type O-glycan biosynthesis - Nasonia vitripennis (jewel wasp)
KEGG pathway nvi00515
Organism: Nasonia vitripennis (jewel wasp) (Eukaryotes > Animals > Insects > Hymenoptera)
Genes are placed on KEGG's reference pathway by orthology. The organism may not use every step.
Class: Metabolism > Glycan biosynthesis and metabolism

Reactions
- Dolichyl phosphate D-mannose + [Protein]-L-serine => (Man)1 (Ser/Thr)1. Dolichyl phosphate D-mannose + [Protein]-L-serine <=> Dolichyl phosphate + G13027 (R07620, EC 2.4.1.109). Catalysed by dolichyl-phosphate-mannose-protein mannosyltransferase: twisted (100115271), rt (100119205).
- (GalNAc)1 (GlcNAc)1 (Man)1 (Rib-ol)1 (P)2 (Ser/Thr)1 => (GalNAc)1 (GlcNAc)1 (Man)1 (Rib-ol)2 (P)3 (Ser/Thr)1. G13093 + CDP-ribitol <=> G13094 + CMP (R12295, EC 2.7.8.-). Catalysed by fukutin-related protein: 100118812.
- (GalNAc)1 (GlcNAc)1 (Man)1 (Rib-ol)2 (Xyl)1 (P)3 (Ser/Thr)1 => (GalNAc)1 (GlcA)1 (GlcNAc)1 (Man)1 (Rib-ol)2 (Xyl)1 (P)3 (Ser/Thr)1. G13095 + UDP-D-glucuronate <=> G13096 + UDP (R12296, EC 2.4.1.-). Catalysed by beta-1,4-glucuronyltransferase 1: 100114967, 100119277, 100121932.
- (GalNAc)1 (GlcA)1 (GlcNAc)1 (Man)1 (Rib-ol)2 (Xyl)1 (P)3 (Ser/Thr)1 => (GalNAc)1 (GlcA)1 (GlcNAc)1 (Man)1 (Rib-ol)2 (Xyl)2 (P)3 (Ser/Thr)1. G13096 + UDP-D-xylose <=> G13097 + UDP (R12297, EC 2.4.2.-). Catalysed by glycosyltransferase-like protein LARGE: 100118066.
- (GalNAc)1 (GlcA)1 (GlcNAc)1 (Man)1 (Rib-ol)2 (Xyl)2 (P)3 (Ser/Thr)1 => (GalNAc)1 (GlcA)2 (GlcNAc)1 (Man)1 (Rib-ol)2 (Xyl)2 (P)3 (Ser/Thr)1. G13097 + UDP-D-glucuronate <=> G13098 + UDP (R12298, EC 2.4.1.-). Catalysed by glycosyltransferase-like protein LARGE: 100118066.
